# Flagellar assembly - Treponema primitia
KEGG pathway tpi02040
Organism: Treponema primitia (Prokaryotes > Bacteria > Spirochaetota > Treponema)
Derived from the reference map by orthology, which does not show that the pathway is active here.
Class: Cellular Processes > Cell motility

## Genes
TREPR_0163: RNA polymerase sigma factor RpoD [K03086]
TREPR_0292: negative regulator of flagellin synthesis FlgM [K02398]
TREPR_0296: flagellar filament 34.5 kDa core protein (Class B) [K02406]
TREPR_1015: putative flagellar motor switch protein FliG [K02410]
fliL_2 (TREPR_1119): flagellar basal body-associated protein FliL [K02415]
fliS (TREPR_1165): flagellar protein FliS [K02422]
TREPR_1355: amino acid ABC-transporter, periplasmic amino acid-binding protein [K02424]
TREPR_1827: RNA polymerase sigma factor RpoD [K03086]
TREPR_1885: hypothetical protein [K02416]
flgK (TREPR_1919): flagellar hook-associated protein FlgK [K02396]
flgL (TREPR_1920): flagellar hook-associated protein 3 [K02397]
TREPR_1929: flagellar hook-associated protein 2 (HAP2) (Filament cap protein)(Flagellar cap protein) [K02407]
TREPR_1931: flagellar filament 34.5 kDa core protein (Class B) [K02406]
TREPR_1932: flagellar filament 34.5 kDa core protein (Class B) [K02406]
TREPR_2321: RNA polymerase sigma factor RpoD (Sigma-70) [K03086]
TREPR_2469: RNA polymerase sigma factor RpoD [K03086]
fliJ (TREPR_2554): flagellar export protein FliJ [K02413]
fliI (TREPR_2555): flagellar protein export ATPase FliI [K02412; EC 7.4.2.8]
TREPR_2556: flagellar assembly protein [K02411]
fliG (TREPR_2557): flagellar motor switch protein FliG [K02410]
fliF (TREPR_2558): flagellar M-ring protein FliF [K02409]
TREPR_2559: flagellar hook-basal body complex protein FliE [K02408]
flgC (TREPR_2560): flagellar basal-body rod protein FlgC [K02388]
flgB (TREPR_2561): flagellar basal-body rod protein FlgB [K02387]
rpoN (TREPR_2731): RNA polymerase sigma-54 factor [K03092]
TREPR_2845: RNA polymerase sigma-D factor [K02405]
flhA (TREPR_2849): flagellar biosynthesis protein FlhA [K02400]
flhB (TREPR_2850): flagellar biosynthetic protein FlhB [K02401]
fliR (TREPR_2851): flagellar biosynthetic protein FliR [K02421]
fliQ (TREPR_2852): flagellar biosynthetic protein FliQ [K02420]
fliP (TREPR_2853): flagellar biosynthetic protein FliP [K02419]
TREPR_2854: conserved hypothetical protein [K02418]
TREPR_2855: flagellar motor switch protein FliY [K02417]
fliM_2 (TREPR_2856): flagellar motor switch protein FliM [K02416]
fliL_1 (TREPR_2858): flagellar basal body-associated protein FliL [K02415]
TREPR_2860: chemotaxis protein MotB [K02557]
TREPR_2861: chemotaxis protein PomA [K02556]
TREPR_2863: flagellar hook protein FlgE [K02390]
flgD (TREPR_2864): flagellar hook capping protein [K02389]
TREPR_2865: flagellar hook-length control protein FliK [K02414]
fliM_1 (TREPR_3134): flagellar motor switch protein FliM [K02416]
flgF (TREPR_3479): flagellar basal-body rod protein FlgF [K02391]
flgG (TREPR_3480): flagellar basal-body rod protein FlgG [K02392]
TREPR_3481: putative flagellar protein [K02395]
TREPR_3612: RNA polymerase sigma factor RpoD (Sigma-70) [K03086]
TREPR_3818: RNA polymerase sigma factor RpoD [K03086]
TREPR_3866: flagellar biosynthesis protein FlhA [K02400]

## Related pathways
Bacterial chemotaxis; Bacterial secretion system
